2608999.3 (emmamglass/ProbioticsAndWomensHealth): Ubiquinone and other terpenoid-quinone biosynthesis
Organism: Cupriavidus cauae
26 reactions and 50 genes.
The model file names no subsystems; reactions are grouped by the subsystem or pathway that their identifiers have in BiGG, VMH, KEGG or MetaCyc, so a group may be only a fragment of its pathway.
Identifiers like cgd:CR3_0685 are KEGG genes, often of other species, which seem to stand in for this genome's matching genes.

1. R05614, EC 2.1.1.64
   S-Adenosyl-L-methionine + 2-Octaprenyl-3-methyl-5-hydroxy-6-methoxy-1,4-benzoquinone <=> S-Adenosyl-homocysteine + Ubiquinone-8 + 3 H+  (cytosol)
   Genes: cgd:CR3_0685 or sphi:TS85_01210 or pfla:Pflav_067200 or fib:A6C57_17695 or hyb:Q5W_14070 or cnc:CNE_1c16690

2. S-Adenosyl-L-Methionine:3-(All-Trans-Octaprenyl)Benzene-1,2-Diol 2-O-Methyltransferase, EC 2.1.1.222
   2-Octaprenyl-6-hydroxyphenol + S-Adenosyl-L-methionine <=> 2-Octaprenyl-6-methoxyphenol + S-Adenosyl-homocysteine + H+  (cytosol)
   Genes: cgd:CR3_0685 or sphi:TS85_01210 or pfla:Pflav_067200 or fib:A6C57_17695 or hyb:Q5W_14070 or cnc:CNE_1c16690

3. S-Adenosyl-L-Methionine:3-Polyprenylcatechol 1-O-Methyltransferase;, EC 2.1.1.-, 2.1.1.222
   3-Polyprenylcatechol + S-Adenosyl-L-methionine <=> 2-Polyprenyl-6-methoxyphenol + S-Adenosyl-homocysteine + H+  (cytosol)
   Genes: cgd:CR3_0685 or sphi:TS85_01210 or pfla:Pflav_067200 or fib:A6C57_17695 or hyb:Q5W_14070 or cnc:CNE_1c16690

4. R08781, EC 2.1.1.114, 2.1.1.64
   2-Polyprenyl-3-methyl-5-hydroxy-6-methoxy-1,4-benzoquinone + S-Adenosyl-L-methionine <=> S-Adenosyl-homocysteine + Q  (cytosol)
   Genes: cgd:CR3_0685 or sphi:TS85_01210 or pfla:Pflav_067200 or fib:A6C57_17695 or hyb:Q5W_14070 or cnc:CNE_1c16690

5. R08774, EC 2.1.1.201
   2-Polyprenyl-6-methoxy-1,4-benzoquinone + S-Adenosyl-L-methionine <=> 2-Polyprenyl-3-methyl-6-methoxy-1,4-benzoquinone + S-Adenosyl-homocysteine + H+  (cytosol)
   Genes: gbi:PG2T_00760 or esj:SJ05684_b56260 or mfo:Metfor_1341 or cgd:CR3_0362

6. S-Adenosyl-L-Methione:Demethylmenaquinone Methyltransferase, EC 2.1.1.163
   2dmmq7 + S-Adenosyl-L-methionine <=> S-Adenosyl-homocysteine + H+ + mql7  (cytosol)
   Genes: gbi:PG2T_00760 or esj:SJ05684_b56260 or mfo:Metfor_1341 or cgd:CR3_0362

7. S-adenosyl-L-methione:demethylmenaquinol methyltransferase, EC 2.1.1.163
   Demethylmenaquinol + S-Adenosyl-L-methionine <=> S-Adenosyl-homocysteine + H+ + Menaquinol  (cytosol)
   Genes: gbi:PG2T_00760 or esj:SJ05684_b56260 or mfo:Metfor_1341 or cgd:CR3_0362

8. Nadh:Menaquinone Oxidoreductase, EC 1.6.5.2
   mql7 + NADH + H+ <=> Menaquinol + NAD  (cytosol)
   Genes: cgd:CR3_1018 or bcv:Bcav_1070 or esj:SJ05684_b55300 or dgi:Desgi_2643 or pleo:OHA_1_02807 or cen:LH86_20130 or rsp:RSP_3025 or pts:CUJ90_28130 or dat:HRM2_16600 or chz:CHSO_2553 or cgd:CR3_3946 or gog:C1280_19880 or eke:EK0264_00875

9. R08775, EC 1.14.13.-
   NADPH + O2 + 2-Polyprenyl-3-methyl-6-methoxy-1,4-benzoquinone <=> 2-Polyprenyl-3-methyl-5-hydroxy-6-methoxy-1,4-benzoquinone + H2O + NADP  (cytosol)
   Genes: cgd:CR3_2418

10. R08773, EC 1.14.13.-
   O2 + 2-Polyprenyl-6-methoxyphenol <=> 2-Polyprenyl-6-methoxy-1,4-benzoquinone + H2O  (cytosol)
   Genes: cgd:CR3_2165

11. 4-hydroxy-3-polyprenylbenzoate carboxy-lyase, EC 4.1.1.-
   2-Polyprenylphenol + CO2 <=> 4-Hydroxy-3-polyprenylbenzoate + H+  (cytosol)
   Genes: cgd:CR3_2484 or rle:RL4461 or cgd:CR3_0541 or cgd:CR3_1220

12. Polyisopentenylpyrolinate:4-hydroxybenzoate nonaprenyltransferase, EC 2.5.1.-, 2.5.1.39
   Polyprenyl diphosphate + 4-Hydroxybenzoate <=> PPi + H+ + 4-Hydroxy-3-polyprenylbenzoate  (cytosol)
   Genes: reh:H16_A3107

13. rxn03397_c, EC 2.1.1.201
   2-Octaprenyl-6-methoxy-1,4-benzoquinone + S-Adenosyl-L-methionine => 2-Octaprenyl-3-methyl-6-methoxy-1,4-benzoquinone + S-Adenosyl-homocysteine + H+  (cytosol)
   Genes: gbi:PG2T_00760 or esj:SJ05684_b56260 or mfo:Metfor_1341 or cgd:CR3_0362

14. rxn04674, EC 2.1.1.163
   Demethylphylloquinone + S-Adenosyl-L-methionine => Vitamin K1 + S-Adenosyl-homocysteine + H+  (cytosol)
   Genes: gbi:PG2T_00760 or esj:SJ05684_b56260 or mfo:Metfor_1341 or cgd:CR3_0362

15. 1,4-dihydroxy-2-naphthoyl-CoA hydrolase, EC 3.1.2.28
   1,4-Dihydroxy-2-naphthoyl-CoA + H2O => 1-4-Dihydroxy-2-naphthoate + CoA + H+  (cytosol)
   Genes: miu:ABE85_21800 or pla:Plav_1780

16. Tyrosine Transaminase, EC 2.6.1.1, 2.6.1.5, 2.6.1.57
   2-Oxoglutarate + L-Tyrosine <=> p-hydroxyphenylpyruvate + L-Glutamate  (cytosol)
   Genes: cgd:CR3_2524 or mhi:Mhar_0696 or cgd:CR3_0691 or cgd:CR3_3642 or cgd:CR3_0937

17. 4-Hydroxyphenylpyruvate-Dioxygenase-Rxn.E, EC 1.13.11.27
   O2 + p-hydroxyphenylpyruvate => Homogentisate + CO2  (cytosol)
   Genes: cgd:CR3_3640

18. R08588, EC 1.21.-.-
   Dehypoxanthine futalosine => Cyclic de-hypoxanthine futalosine + 2 H+  (cytosol)
   Genes: tts:Ththe16_1102

19. 4-Hydroxybenzoyl-CoA hydrolase, EC 3.1.2.23
   4-Hydroxybenzoyl-CoA + H2O => CoA + H+ + 4-Hydroxybenzoate  (cytosol)
   Genes: pig:EGT29_06000 or ppru:FDP22_11895 or cgd:CR3_1769 or cell:CBR65_21680 or mhyd:GTQ55_04770

20. All-Trans-Octaprenyl-Diphosphate:4-Hydroxybenzoate 3-Octaprenyltransferase, EC 2.5.1.-, 2.5.1.39
   Farnesylfarnesylgeraniol + 4-Hydroxybenzoate => 3-Octaprenyl-4-hydroxybenzoate + PPi + H+  (cytosol)
   Genes: reh:H16_A3107

21. rxn03394, EC 1.14.13.-
   2-Octaprenylphenol + NADPH + O2 + H+ => 2-Octaprenyl-6-hydroxyphenol + H2O + NADP  (cytosol)
   Genes: cgd:CR3_2460

22. 2-polyprenylphenol,NADPH:oxygen oxidoreductase (6-hydroxylating)
   NADPH + O2 + H+ + 2-Polyprenylphenol <=> H2O + NADP + 3-Polyprenylcatechol  (cytosol)
   Genes: cgd:CR3_2460

23. 5-Enolpyruvoyl-6-Hydroxy-2-Succinylcyclohex-3-Ene-1-Carboxylate Pyruvate-Lyase [(1R,6R)-6-Hydroxy-2-Succinylcyclohexa-2,4-Diene-1-Carboxylate-Forming], EC 4.2.99.20
   2-Succinyl-5-enolpyruvyl-6-hydroxy-3-cyclohexene-1-carboxylate => SHCHC + Pyruvate  (cytosol)
   Genes: tro:trd_A0259 or sti:Sthe_3023 or cag:Cagg_1168

24. chorismate pyruvate-lyase (4-hydroxybenzoate-forming), EC 4.1.3.40
   Chorismate => Pyruvate + 4-Hydroxybenzoate  (cytosol)
   Genes: cgd:CR3_2349

25. RXN-2562, EC 2.1.1.95
   delta-Tocopherol + S-Adenosyl-L-methionine => beta-Tocopherol + S-Adenosyl-homocysteine + H+  (cytosol)
   Genes: cyb:CYB_2403

26. S-adenosyl-L-methionine:gamma-tocopherol 5-O-methyltransferase, EC 2.1.1.95
   gamma-Tocopherol + S-Adenosyl-L-methionine => Vitamin E + S-Adenosyl-homocysteine + H+  (cytosol)
   Genes: cyb:CYB_2403

Genes: cgd:CR3_0685, sphi:TS85_01210, pfla:Pflav_067200, fib:A6C57_17695, hyb:Q5W_14070, cnc:CNE_1c16690, cgd:CR3_2484, rle:RL4461, cgd:CR3_0541, cgd:CR3_1220, cgd:CR3_1018, bcv:Bcav_1070, esj:SJ05684_b55300, dgi:Desgi_2643, pleo:OHA_1_02807, cen:LH86_20130, rsp:RSP_3025, pts:CUJ90_28130, dat:HRM2_16600, chz:CHSO_2553, cgd:CR3_3946, gog:C1280_19880, eke:EK0264_00875, gbi:PG2T_00760, esj:SJ05684_b56260, mfo:Metfor_1341, cgd:CR3_0362, miu:ABE85_21800, pla:Plav_1780, cgd:CR3_2524, mhi:Mhar_0696, cgd:CR3_0691, cgd:CR3_3642, cgd:CR3_0937, cgd:CR3_3640, reh:H16_A3107, tts:Ththe16_1102, pig:EGT29_06000, ppru:FDP22_11895, cgd:CR3_1769, cell:CBR65_21680, mhyd:GTQ55_04770, cgd:CR3_2460, tro:trd_A0259, sti:Sthe_3023, cag:Cagg_1168, cgd:CR3_2165, cgd:CR3_2418, cgd:CR3_2349, cyb:CYB_2403